L-serine biosynthesis in Drosophila albomicans

Class: Amino-acid biosynthesis. Proteins placed by automatic annotation (unreviewed entries).

Sub-pathway: L-serine from 3-phospho-D-glycerate
Step 2 of 3: phosphoserine transaminase (EC 2.6.1.52). Genes: LOC117573653 (A0A6P8Z8X1)
  O-phospho-L-serine + 2-oxoglutarate = 3-phosphooxypyruvate + L-glutamate [RHEA:14329]
  4-(phosphooxy)-L-threonine + 2-oxoglutarate = (R)-3-hydroxy-2-oxo-4-phosphooxybutanoate + L-glutamate [RHEA:16573]
